A KEGG organism pathway
Organism: Sphingobium amiense (Prokaryotes > Bacteria > Alphaproteobacteria > Sphingobium)
Projected from a reference pathway through KEGG orthologs, so not all of it need apply to this organism.

Reaction sequence 1 (genes listed for only part of it):
1. D-Glucuronate <=> D-Fructuronate (R01482, EC 5.3.1.12). Catalysed by glucuronate isomerase: SAMIE_1004100.
2. D-Fructuronate <=> D-Mannonate. D-Mannonate + NAD+ <=> D-Fructuronate + NADH + H+ (R02454, EC 1.1.1.57). Catalysed by fructuronate reductase: SAMIE_1004110.
3. D-Mannonate <=> 2-Dehydro-3-deoxy-D-gluconate. D-Mannonate <=> 2-Dehydro-3-deoxy-D-gluconate + H2O (R05606, EC 4.2.1.8). Catalysed by mannonate dehydratase: SAMIE_1004080.
4. 2-Dehydro-3-deoxy-D-gluconate <=> 2-Dehydro-3-deoxy-6-phospho-D-gluconate. Reaction R01541. No gene is listed for this step.
5. 2-Dehydro-3-deoxy-6-phospho-D-gluconate <=> Pyruvate + D-Glyceraldehyde 3-phosphate. 2-Dehydro-3-deoxy-6-phospho-D-gluconate <=> D-Glyceraldehyde 3-phosphate + Pyruvate (R05605, EC 4.1.2.14). Catalysed by 2-dehydro-3-deoxyphosphogluconate aldolase / (4S)-4-hydroxy-2-oxoglutarate aldolase: SAMIE_1006220.

Further reactions:
UDP-glucose <=> UDP-glucuronate. UDP-glucose + H2O + 2 NAD+ <=> UDP-glucuronate + 2 NADH + 2 H+ (R00286, EC 1.1.1.22). Catalysed by UDPglucose 6-dehydrogenase: SAMIE_1026610, SAMIE_1032430.
D-Glucose 1-phosphate => UDP-glucose. UTP + D-Glucose 1-phosphate <=> Diphosphate + UDP-glucose (R00289, EC 2.7.7.9). Catalysed by UTP--glucose-1-phosphate uridylyltransferase: SAMIE_1027910.
D-Galacturonate <=> D-Tagaturonate (R01983, EC 5.3.1.12). Catalysed by glucuronate isomerase: SAMIE_1004100.
D-Xylose => D-Xylonolactone. D-Xylose + NAD+ <=> D-Xylonolactone + NADH + H+ (R01429, EC 1.1.1.175). Catalysed by D-xylose 1-dehydrogenase: SAMIE_1004020.
D-Xylonolactone <=> D-Xylonate. D-Xylonolactone + H2O <=> D-Xylonate (R02427, EC 3.1.1.110). Catalysed by xylono-1,5-lactonase: SAMIE_1004010.
D-Xylonate <=> 2-Dehydro-3-deoxy-D-xylonate. D-Xylonate <=> 2-Dehydro-3-deoxy-D-xylonate + H2O (R02429, EC 4.2.1.82). Catalysed by xylonate dehydratase: SAMIE_1002350.
2,5-Dioxopentanoate => 2-Oxoglutarate. 2,5-Dioxopentanoate + NADP+ + H2O <=> 2-Oxoglutarate + NADPH + H+ (R00264, EC 1.2.1.26). Catalysed by 2,5-dioxopentanoate dehydrogenase: SAMIE_1002340.
D-Ribulose 5-phosphate <=> D-Xylulose 5-phosphate (R01529, EC 5.1.3.1). Catalysed by ribulose-phosphate 3-epimerase: SAMIE_1027970.

The pathway described above: Pentose and glucuronate interconversions - Sphingobium amiense
KEGG pathway sami00040
Class: Metabolism > Carbohydrate metabolism
